A KEGG organism pathway
Organism: Colius striatus (speckled mousebird) (Eukaryotes > Animals > Birds > other Telluraves)
Genes are placed on KEGG's reference pathway by orthology. The organism may not use every step.

Reaction sequence 1:
1) Cholesterol => 20alpha-Hydroxycholesterol. Cholesterol + Oxygen + 2 H+ + 2 Reduced adrenal ferredoxin <=> 20alpha-Hydroxycholesterol + H2O + 2 Oxidized adrenal ferredoxin (R01454, EC 1.14.15.6). Catalysed by cholesterol monooxygenase (side-chain-cleaving): 104559398.
2) 20alpha-Hydroxycholesterol => 20alpha,22beta-Dihydroxycholesterol. 20alpha-Hydroxycholesterol + Oxygen + 2 Reduced adrenal ferredoxin + 2 H+ <=> 20alpha,22beta-Dihydroxycholesterol + H2O + 2 Oxidized adrenal ferredoxin (R04854, EC 1.14.15.6). Catalysed by cholesterol monooxygenase (side-chain-cleaving): 104559398.
3) From the substrate of step 1: Cholesterol => 22(R)-Hydroxycholesterol. Cholesterol + Oxygen + 2 Reduced adrenal ferredoxin + 2 H+ <=> 22(R)-Hydroxycholesterol + H2O + 2 Oxidized adrenal ferredoxin (R02723, EC 1.14.15.6). Catalysed by cholesterol monooxygenase (side-chain-cleaving): 104559398.
4) 22(R)-Hydroxycholesterol => 20alpha,22beta-Dihydroxycholesterol. 22(R)-Hydroxycholesterol + Oxygen + 2 Reduced adrenal ferredoxin + 2 H+ <=> 20alpha,22beta-Dihydroxycholesterol + H2O + 2 Oxidized adrenal ferredoxin (R04855, EC 1.14.15.6). Catalysed by cholesterol monooxygenase (side-chain-cleaving): 104559398.
5) 20alpha,22beta-Dihydroxycholesterol => Pregnenolone. 20alpha,22beta-Dihydroxycholesterol + Oxygen + 2 Reduced adrenal ferredoxin + 2 H+ <=> 4-Methylpentanal + Pregnenolone + 2 H2O + 2 Oxidized adrenal ferredoxin (R03933, EC 1.14.15.6). Catalysed by cholesterol monooxygenase (side-chain-cleaving): 104559398.
6) Pregnenolone <=> Progesterone. Pregnenolone + NAD+ <=> Progesterone + NADH + H+ (R02216, EC 1.1.1.145, 5.3.3.1). Catalysed by 3beta-hydroxy-Delta5-steroid dehydrogenase / steroid Delta-isomerase: 104558363.

Reaction sequence 2:
1) Pregnenolone => 17alpha-Hydroxypregnenolone. Pregnenolone + [Reduced NADPH---hemoprotein reductase] + Oxygen <=> 17alpha-Hydroxypregnenolone + [Oxidized NADPH---hemoprotein reductase] + H2O (R03783, EC 1.14.14.19). Catalysed by steroid 17alpha-monooxygenase / 17alpha-hydroxyprogesterone deacetylase: 104553046.
2) 17alpha-Hydroxypregnenolone => Dehydroepiandrosterone. 17alpha-Hydroxypregnenolone + [Reduced NADPH---hemoprotein reductase] + Oxygen <=> Dehydroepiandrosterone + Acetate + [Oxidized NADPH---hemoprotein reductase] + H2O (R08517, EC 1.14.14.32). Catalysed by steroid 17alpha-monooxygenase / 17alpha-hydroxyprogesterone deacetylase: 104553046.
3) Dehydroepiandrosterone => Androstenedione. Dehydroepiandrosterone + NAD+ <=> Androstenedione + NADH + H+ (R01837, EC 1.1.1.145, 5.3.3.1). Catalysed by 3beta-hydroxy-Delta5-steroid dehydrogenase / steroid Delta-isomerase: 104558363.
4) Androstenedione => 19-Hydroxyandrost-4-ene-3,17-dione. Androstenedione + [Reduced NADPH---hemoprotein reductase] + Oxygen <=> 19-Hydroxyandrost-4-ene-3,17-dione + [Oxidized NADPH---hemoprotein reductase] + H2O (R01840, EC 1.14.14.14). Catalysed by aromatase: 104550673.
5) 19-Hydroxyandrost-4-ene-3,17-dione => 19-Oxoandrost-4-ene-3,17-dione. 19-Hydroxyandrost-4-ene-3,17-dione + [Reduced NADPH---hemoprotein reductase] + Oxygen <=> 19-Oxoandrost-4-ene-3,17-dione + [Oxidized NADPH---hemoprotein reductase] + 2 H2O (R04759, EC 1.14.14.14). Catalysed by aromatase: 104550673.
6) 19-Oxoandrost-4-ene-3,17-dione => Estrone. 19-Oxoandrost-4-ene-3,17-dione + Oxygen + [Reduced NADPH---hemoprotein reductase] <=> Estrone + Formate + [Oxidized NADPH---hemoprotein reductase] + H2O (R02351, EC 1.14.14.14). Catalysed by aromatase: 104550673.

Reaction sequence 3:
1) Pregnenolone => 17alpha-Hydroxypregnenolone. Reaction R03783 (104553046), as in step 1 of reaction sequence 2.
2) 17alpha-Hydroxypregnenolone => Dehydroepiandrosterone. Reaction R08517 (104553046), as in step 2 of reaction sequence 2.
3) Dehydroepiandrosterone => Androstenedione. Reaction R01837 (104558363), as in step 3 of reaction sequence 2.
4) Androstenedione <=> Testosterone. Testosterone + NAD+ <=> Androstenedione + NADH + H+ (R01836, EC 1.1.1.239). Catalysed by 17beta-estradiol 17-dehydrogenase / 3alpha(17beta)-hydroxysteroid dehydrogenase (NAD+): HSD17B2 (104559017). Alternatively: Testosterone + NADP+ <=> Androstenedione + NADPH + H+ (R01838, EC 1.1.1.64). Catalysed by testosterone 17beta-dehydrogenase (NADP+): HSD17B3 (104555002).
5) Testosterone => Dihydrotestosterone. Dihydrotestosterone + NADP+ <=> Testosterone + NADPH + H+ (R02497, EC 1.3.1.22). Catalysed by 3-oxo-5-alpha-steroid 4-dehydrogenase 1: SRD5A1 (104553219); 3-oxo-5-alpha-steroid 4-dehydrogenase 2: SRD5A2 (104550160); 3-oxo-5-alpha-steroid 4-dehydrogenase 3 / polyprenol reductase: SRD5A3 (104551479).

Reaction sequence 4 (genes listed for only part of it):
1) Pregnenolone => 17alpha-Hydroxypregnenolone. Reaction R03783 (104553046), as in step 1 of reaction sequence 2.
2) 17alpha-Hydroxypregnenolone <=> 17alpha-Hydroxyprogesterone. 17alpha-Hydroxypregnenolone + NAD+ <=> 17alpha-Hydroxyprogesterone + NADH + H+ (R03327, EC 1.1.1.145, 5.3.3.1). Catalysed by 3beta-hydroxy-Delta5-steroid dehydrogenase / steroid Delta-isomerase: 104558363.
3) 17alpha-Hydroxyprogesterone => 5alpha-Pregnan-17alpha-ol-3,20-dione. 5alpha-Pregnan-17alpha-ol-3,20-dione + NADP+ <=> 17alpha-Hydroxyprogesterone + NADPH + H+ (R13215, EC 1.3.1.22). Catalysed by 3-oxo-5-alpha-steroid 4-dehydrogenase 1: SRD5A1.
4) 5alpha-Pregnan-17alpha-ol-3,20-dione => 5alpha-Pregnane-3alpha,17alpha-diol-20-one. Reaction R13216 or R13217. No gene is listed for this step.
5) 5alpha-Pregnane-3alpha,17alpha-diol-20-one => Androsterone. 5alpha-Pregnane-3alpha,17alpha-diol-20-one + [Reduced NADPH---hemoprotein reductase] + Oxygen <=> Androsterone + Acetate + [Oxidized NADPH---hemoprotein reductase] + H2O (R13218, EC 1.14.14.32). Catalysed by steroid 17alpha-monooxygenase / 17alpha-hydroxyprogesterone deacetylase: 104553046.
6) Androsterone => Androstan-3alpha,17beta-diol. Androsterone + NADPH + H+ <=> Androstan-3alpha,17beta-diol + NADP+ (R13219, EC 1.1.1.64). Catalysed by testosterone 17beta-dehydrogenase (NADP+): HSD17B3.
7) Androstan-3alpha,17beta-diol <=> Dihydrotestosterone. Androstan-3alpha,17beta-diol + NAD+ <=> Dihydrotestosterone + NADH + H+ (R04330, EC 1.1.1.-). Catalysed by retinol dehydrogenase / 3alpha-hydroxysteroid dehydrogenase: DHRS9 (104550425).

Reaction sequence 5 (genes listed for only part of it):
1) Progesterone => 17alpha-Hydroxyprogesterone. Progesterone + [Reduced NADPH---hemoprotein reductase] + Oxygen <=> 17alpha-Hydroxyprogesterone + [Oxidized NADPH---hemoprotein reductase] + H2O (R02211, EC 1.14.14.19). Catalysed by steroid 17alpha-monooxygenase / 17alpha-hydroxyprogesterone deacetylase: 104553046.
2) 17alpha-Hydroxyprogesterone => 11-Deoxycortisol. Reaction R03326. No gene is listed for this step.
3) 11-Deoxycortisol => Cortisol. Reaction R02843. No gene is listed for this step.
4) Cortisol => Cortisone. Cortisol + NADP+ <=> Cortisone + NADPH + H+ (R02836, EC 1.1.1.146). Catalysed by corticosteroid 11-beta-dehydrogenase isozyme 1: HSD11B1 (104549371), HSD11B1L (104550879), 104561450.

Further reactions:
- 21-Hydroxypregnenolone => 11-Deoxycorticosterone. 21-Hydroxypregnenolone + NAD+ <=> 11-Deoxycorticosterone + NADH + H+ (R04163, EC 1.1.1.145, 5.3.3.1). Catalysed by 3beta-hydroxy-Delta5-steroid dehydrogenase / steroid Delta-isomerase: 104558363.
- 11-Deoxycorticosterone => 5alpha-Dihydrodeoxycorticosterone. 11-Deoxycorticosterone + NADPH + H+ <=> 5alpha-Dihydrodeoxycorticosterone + NADP+ (R08954, EC 1.3.1.22). Catalysed by 3-oxo-5-alpha-steroid 4-dehydrogenase 1: SRD5A1; 3-oxo-5-alpha-steroid 4-dehydrogenase 2: SRD5A2; 3-oxo-5-alpha-steroid 4-dehydrogenase 3 / polyprenol reductase: SRD5A3.
- Pregnenolone => 3beta-Hydroxypregn-5-en-20-one sulfate. Pregnenolone + Sulfate <=> 3beta-Hydroxypregn-5-en-20-one sulfate + H2O (R08942, EC 3.1.6.2). Catalysed by steryl-sulfatase: STS (104559645).
- Pregnenolone => 7alpha-Hydroxypregnenolone. Pregnenolone + NADPH + H+ + Oxygen <=> 7alpha-Hydroxypregnenolone + NADP+ + H2O (R08943, EC 1.14.14.29). Catalysed by 25/26-hydroxycholesterol 7alpha-hydroxylase: 104551236.
- 17alpha,21-Dihydroxypregnenolone => 11-Deoxycortisol. 11-Deoxycortisol + H+ + NADH <=> 17alpha,21-Dihydroxypregnenolone + NAD+ (R04849, EC 1.1.1.145, 5.3.3.1). Catalysed by 3beta-hydroxy-Delta5-steroid dehydrogenase / steroid Delta-isomerase: 104558363.
- 11beta,17alpha,21-Trihydroxypregnenolone => Cortisol. Cortisol + H+ + NADH <=> 11beta,17alpha,21-Trihydroxypregnenolone + NAD+ (R02840, EC 1.1.1.145, 5.3.3.1). Catalysed by 3beta-hydroxy-Delta5-steroid dehydrogenase / steroid Delta-isomerase: 104558363.
- Cortisol => Dihydrocortisol. Dihydrocortisol + NADP+ <=> Cortisol + NADPH + H+ (R02841, EC 1.3.1.3). Catalysed by 3-oxo-5-beta-steroid 4-dehydrogenase: AKR1D1 (104557165).
- 11beta-Hydroxyandrost-4-ene-3,17-dione => Adrenosterone. 11beta-Hydroxyandrost-4-ene-3,17-dione + NADP+ <=> Adrenosterone + NADPH + H+ (R04758, EC 1.1.1.146). Catalysed by corticosteroid 11-beta-dehydrogenase isozyme 1: HSD11B1, HSD11B1L, 104561450.
- 11beta-Hydroxyandrost-4-ene-3,17-dione => 11beta,17beta-Dihydroxy-4-androsten-3-one. 11beta,17beta-Dihydroxy-4-androsten-3-one + NAD+ <=> 11beta-Hydroxyandrost-4-ene-3,17-dione + NADH + H+ (R08945, EC 1.1.1.62). Catalysed by 17beta-estradiol 17-dehydrogenase / very-long-chain 3-oxoacyl-CoA reductase: HSD17B12 (104560624); 17beta-estradiol 17-dehydrogenase / 3alpha(17beta)-hydroxysteroid dehydrogenase (NAD+): HSD17B2; 17beta-estradiol 17-dehydrogenase / 3beta-hydroxysteroid 3-dehydrogenase: HSD17B7 (104549393).
- 11beta-Hydroxyandrost-4-ene-3,17-dione => 11beta,17beta-Dihydroxy-4-androsten-3-one. 11beta,17beta-Dihydroxy-4-androsten-3-one + NADP+ <=> 11beta-Hydroxyandrost-4-ene-3,17-dione + NADPH + H+ (R08980, EC 1.1.1.62). Catalysed by 17beta-estradiol 17-dehydrogenase / very-long-chain 3-oxoacyl-CoA reductase: HSD17B12; 17beta-estradiol 17-dehydrogenase / 3alpha(17beta)-hydroxysteroid dehydrogenase (NAD+): HSD17B2; 17beta-estradiol 17-dehydrogenase / 3beta-hydroxysteroid 3-dehydrogenase: HSD17B7.
- 21-Deoxycortisol => 11beta-Hydroxyandrost-4-ene-3,17-dione. 21-Deoxycortisol + [Reduced NADPH---hemoprotein reductase] + Oxygen <=> 11beta-Hydroxyandrost-4-ene-3,17-dione + Acetate + [Oxidized NADPH---hemoprotein reductase] + H2O (R13460, EC 1.14.14.32). Catalysed by steroid 17alpha-monooxygenase / 17alpha-hydroxyprogesterone deacetylase: 104553046.
- 17alpha-Hydroxyprogesterone => Androstenedione. 17alpha-Hydroxyprogesterone + [Reduced NADPH---hemoprotein reductase] + Oxygen <=> Androstenedione + Acetate + [Oxidized NADPH---hemoprotein reductase] + H2O (R08518, EC 1.14.14.32). Catalysed by steroid 17alpha-monooxygenase / 17alpha-hydroxyprogesterone deacetylase: 104553046.
- Androstenedione => 5beta-Androstane-3,17-dione. 5beta-Androstane-3,17-dione + NADP+ <=> H+ + NADPH + Androstenedione (R01835, EC 1.3.1.3). Catalysed by 3-oxo-5-beta-steroid 4-dehydrogenase: AKR1D1.
- Etiocholanolone => Etiocholan-3alpha-ol-17-one 3-glucuronide. Etiocholanolone + UDP-glucuronate <=> Etiocholan-3alpha-ol-17-one 3-glucuronide + UDP (R04352, EC 2.4.1.17). Catalysed by glucuronosyltransferase: 104557476, 104561537, 104561538, 104561540.
- Androstenedione => 5alpha-Androstane-3,17-dione. 5alpha-Androstane-3,17-dione + NADP+ <=> Androstenedione + NADPH + H+ (R10242, EC 1.3.1.22). Catalysed by 3-oxo-5-alpha-steroid 4-dehydrogenase 1: SRD5A1; 3-oxo-5-alpha-steroid 4-dehydrogenase 2: SRD5A2; 3-oxo-5-alpha-steroid 4-dehydrogenase 3 / polyprenol reductase: SRD5A3.
- 5alpha-Androstane-3,17-dione => Androsterone. Androsterone + NAD+ <=> 5alpha-Androstane-3,17-dione + NADH + H+ (R02476, EC 1.1.1.-). Catalysed by retinol dehydrogenase / 3alpha-hydroxysteroid dehydrogenase: DHRS9.
- Androsterone => Androsterone glucuronide. Androsterone + UDP-glucuronate <=> Androsterone glucuronide + UDP (R02478, EC 2.4.1.17). Catalysed by glucuronosyltransferase: 104557476, 104561537, 104561538, 104561540.
- 5alpha-Androstane-3,17-dione => Dihydrotestosterone. 5alpha-Androstane-3,17-dione + NADPH + H+ <=> Dihydrotestosterone + NADP+ (R13220, EC 1.1.1.64). Catalysed by testosterone 17beta-dehydrogenase (NADP+): HSD17B3.
- Cholesterol => Cholesterol sulfate. Cholesterol + Sulfate <=> Cholesterol sulfate + H2O (R08941, EC 3.1.6.2). Catalysed by steryl-sulfatase: STS.
- 20alpha-Hydroxycholesterol => 17alpha,20alpha-Dihydroxycholesterol. 20alpha-Hydroxycholesterol + [Reduced NADPH---hemoprotein reductase] + Oxygen <=> 17alpha,20alpha-Dihydroxycholesterol + [Oxidized NADPH---hemoprotein reductase] + H2O (R04853, EC 1.14.14.19). Catalysed by steroid 17alpha-monooxygenase / 17alpha-hydroxyprogesterone deacetylase: 104553046.
- 17alpha,20alpha-Dihydroxycholesterol => 4-Methylpentanal + 17alpha-Hydroxypregnenolone. 17alpha,20alpha-Dihydroxycholesterol + 2 Oxygen + 4 H+ + 4 Reduced adrenal ferredoxin <=> 17alpha-Hydroxypregnenolone + 4-Methylpentanal + 3 H2O + 4 Oxidized adrenal ferredoxin (R04676, EC 1.14.15.6). Catalysed by cholesterol monooxygenase (side-chain-cleaving): 104559398.
- Progesterone => 5alpha-Pregnane-3,20-dione. 5alpha-Pregnane-3,20-dione + NADP+ <=> Progesterone + NADPH + H+ (R02208, EC 1.3.1.22). Catalysed by 3-oxo-5-alpha-steroid 4-dehydrogenase 1: SRD5A1; 3-oxo-5-alpha-steroid 4-dehydrogenase 2: SRD5A2; 3-oxo-5-alpha-steroid 4-dehydrogenase 3 / polyprenol reductase: SRD5A3.
- Allopregnanolone => 5alpha-Pregnane-3alpha,17alpha-diol-20-one. Allopregnanolone + [Reduced NADPH---hemoprotein reductase] + Oxygen <=> 5alpha-Pregnane-3alpha,17alpha-diol-20-one + [Oxidized NADPH---hemoprotein reductase] + H2O (R13213, EC 1.14.14.19). Catalysed by steroid 17alpha-monooxygenase / 17alpha-hydroxyprogesterone deacetylase: 104553046.
- 5alpha-Pregnane-3,20-dione => 5alpha-Pregnan-17alpha-ol-3,20-dione. 5alpha-Pregnane-3,20-dione + [Reduced NADPH---hemoprotein reductase] + Oxygen <=> 5alpha-Pregnan-17alpha-ol-3,20-dione + [Oxidized NADPH---hemoprotein reductase] + H2O (R13212, EC 1.14.14.19). Catalysed by steroid 17alpha-monooxygenase / 17alpha-hydroxyprogesterone deacetylase: 104553046.
- Progesterone <=> 5beta-Pregnane-3,20-dione. 5beta-Pregnane-3,20-dione + Acceptor <=> Progesterone + Reduced acceptor (R02215, EC 1.3.99.6). Catalysed by 3-oxo-5-beta-steroid 4-dehydrogenase: AKR1D1.
- Corticosterone => 11-Dehydrocorticosterone. Corticosterone + NADP+ <=> 11-Dehydrocorticosterone + NADPH + H+ (R03848, EC 1.1.1.146). Catalysed by corticosteroid 11-beta-dehydrogenase isozyme 1: HSD11B1, HSD11B1L, 104561450.
- 11beta-Hydroxyprogesterone => 21-Deoxycortisol. 21-Deoxycortisol + [Oxidized NADPH---hemoprotein reductase] + H2O <=> 11beta-Hydroxyprogesterone + [Reduced NADPH---hemoprotein reductase] + Oxygen (R04852, EC 1.14.14.19). Catalysed by steroid 17alpha-monooxygenase / 17alpha-hydroxyprogesterone deacetylase: 104553046.
- Progesterone => 5beta-Pregnane-3,20-dione. Progesterone + NADPH + H+ <=> 5beta-Pregnane-3,20-dione + NADP+ (R02219, EC 1.3.1.3). Catalysed by 3-oxo-5-beta-steroid 4-dehydrogenase: AKR1D1.
- Dehydroepiandrosterone sulfate => Dehydroepiandrosterone. Dehydroepiandrosterone sulfate + H2O <=> Dehydroepiandrosterone + Sulfate (R03404, EC 3.1.6.2). Catalysed by steryl-sulfatase: STS.
- Androstenediol => Testosterone. Testosterone + H+ + NADH <=> Androstenediol + NAD+ (R02499, EC 1.1.1.145, 5.3.3.1). Catalysed by 3beta-hydroxy-Delta5-steroid dehydrogenase / steroid Delta-isomerase: 104558363.
- Testosterone => 5beta-Dihydrotestosterone. 5beta-Dihydrotestosterone + NADP+ <=> Testosterone + NADPH + H+ (R02498, EC 1.3.1.3). Catalysed by 3-oxo-5-beta-steroid 4-dehydrogenase: AKR1D1.
- Testosterone => 19-Hydroxytestosterone. Testosterone + [Reduced NADPH---hemoprotein reductase] + Oxygen <=> 19-Hydroxytestosterone + [Oxidized NADPH---hemoprotein reductase] + H2O (R02501, EC 1.14.14.14). Catalysed by aromatase: 104550673.
- 19-Hydroxytestosterone => 19-Oxotestosterone. 19-Hydroxytestosterone + [Reduced NADPH---hemoprotein reductase] + Oxygen <=> 19-Oxotestosterone + [Oxidized NADPH---hemoprotein reductase] + 2 H2O (R04761, EC 1.14.14.14). Catalysed by aromatase: 104550673.
- 19-Oxotestosterone => Estradiol-17beta. 19-Oxotestosterone + Oxygen + [Reduced NADPH---hemoprotein reductase] <=> Estradiol-17beta + Formate + [Oxidized NADPH---hemoprotein reductase] + H2O (R03087, EC 1.14.14.14). Catalysed by aromatase: 104550673.
- Estradiol-17beta <=> Estrone. Estradiol-17beta + NAD+ <=> Estrone + NADH + H+ (R02352, EC 1.1.1.62). Catalysed by 17beta-estradiol 17-dehydrogenase / very-long-chain 3-oxoacyl-CoA reductase: HSD17B12; 17beta-estradiol 17-dehydrogenase / 3alpha(17beta)-hydroxysteroid dehydrogenase (NAD+): HSD17B2; 17beta-estradiol 17-dehydrogenase / 3beta-hydroxysteroid 3-dehydrogenase: HSD17B7.
- 2-Hydroxyestrone => 2-Methoxyestrone. 2-Hydroxyestrone + S-Adenosyl-L-methionine <=> 2-Methoxyestrone + S-Adenosyl-L-homocysteine (R04762, EC 2.1.1.6). Catalysed by catechol O-methyltransferase: COMT (104552827).
- 2-Methoxyestrone => 2-Methoxyestrone 3-glucuronide. 2-Methoxyestrone + UDP-glucuronate <=> 2-Methoxyestrone 3-glucuronide + UDP (R04353, EC 2.4.1.17). Catalysed by glucuronosyltransferase: 104557476, 104561537, 104561538, 104561540.
- Estrone => 16alpha-Hydroxyestrone. Estrone + H+ + Oxygen + NADPH <=> 16alpha-Hydroxyestrone + NADP+ + H2O (R02356, EC 1.14.14.1). Catalysed by cytochrome P450 family 3 subfamily A: 104563857, 104563859.
- Estrone => Estrone glucuronide. Estrone + UDP-glucuronate <=> Estrone glucuronide + UDP (R02358, EC 2.4.1.17). Catalysed by glucuronosyltransferase: 104557476, 104561537, 104561538, 104561540.
- Estradiol-17beta <=> Estrone. Estradiol-17beta + NADP+ <=> Estrone + NADPH + H+ (R02353, EC 1.1.1.62). Catalysed by 17beta-estradiol 17-dehydrogenase / very-long-chain 3-oxoacyl-CoA reductase: HSD17B12; 17beta-estradiol 17-dehydrogenase / 3alpha(17beta)-hydroxysteroid dehydrogenase (NAD+): HSD17B2; 17beta-estradiol 17-dehydrogenase / 3beta-hydroxysteroid 3-dehydrogenase: HSD17B7.
- 2-Hydroxyestradiol => 2-Methoxy-17beta-estradiol. 2-Hydroxyestradiol + S-Adenosyl-L-methionine <=> 2-Methoxy-17beta-estradiol + S-Adenosyl-L-homocysteine (R04764, EC 2.1.1.6). Catalysed by catechol O-methyltransferase: COMT.
- 2-Methoxy-17beta-estradiol => 2-Methoxy-estradiol-17beta 3-glucuronide. 2-Methoxy-17beta-estradiol + UDP-glucuronate <=> 2-Methoxy-estradiol-17beta 3-glucuronide + UDP (R04354, EC 2.4.1.17). Catalysed by glucuronosyltransferase: 104557476, 104561537, 104561538, 104561540.
- Estriol <=> 16alpha-Hydroxyestrone. Estriol + NAD+ <=> 16alpha-Hydroxyestrone + NADH + H+ (R04681, EC 1.1.1.62). Catalysed by 17beta-estradiol 17-dehydrogenase / very-long-chain 3-oxoacyl-CoA reductase: HSD17B12; 17beta-estradiol 17-dehydrogenase / 3alpha(17beta)-hydroxysteroid dehydrogenase (NAD+): HSD17B2; 17beta-estradiol 17-dehydrogenase / 3beta-hydroxysteroid 3-dehydrogenase: HSD17B7.
- Estriol <=> 16alpha-Hydroxyestrone. Estriol + NADP+ <=> 16alpha-Hydroxyestrone + NADPH + H+ (R04682, EC 1.1.1.62). Catalysed by 17beta-estradiol 17-dehydrogenase / very-long-chain 3-oxoacyl-CoA reductase: HSD17B12; 17beta-estradiol 17-dehydrogenase / 3alpha(17beta)-hydroxysteroid dehydrogenase (NAD+): HSD17B2; 17beta-estradiol 17-dehydrogenase / 3beta-hydroxysteroid 3-dehydrogenase: HSD17B7.
- Estriol => 16-Glucuronide-estriol. UDP-glucuronate + Estriol <=> UDP + 16-Glucuronide-estriol (R04683, EC 2.4.1.17). Catalysed by glucuronosyltransferase: 104557476, 104561537, 104561538, 104561540.
- Estradiol-17beta => Estradiol-17beta 3-glucuronide. Estradiol-17beta + UDP-glucuronate <=> Estradiol-17beta 3-glucuronide + UDP (R03091, EC 2.4.1.17). Catalysed by glucuronosyltransferase: 104557476, 104561537, 104561538, 104561540.
- Testosterone => Testosterone glucuronide. Testosterone + UDP-glucuronate <=> Testosterone glucuronide + UDP (R02502, EC 2.4.1.17). Catalysed by glucuronosyltransferase: 104557476, 104561537, 104561538, 104561540.
- Dehydroepiandrosterone <=> 16alpha-Hydroxydehydroepiandrosterone. Dehydroepiandrosterone + H+ + Oxygen + NADPH <=> 16alpha-Hydroxydehydroepiandrosterone + NADP+ + H2O (R03408, EC 1.14.14.1). Catalysed by cytochrome P450 family 2 subfamily C: 104561375; cytochrome P450 family 2 subfamily D: 104554977; cytochrome P450 family 3 subfamily A: 104563857, 104563859.
- 16alpha-Hydroxydehydroepiandrosterone => 16alpha-Hydroxyandrost-4-ene-3,17-dione. 16alpha-Hydroxyandrost-4-ene-3,17-dione + H+ + NADH <=> 16alpha-Hydroxydehydroepiandrosterone + NAD+ (R04678, EC 1.1.1.145, 5.3.3.1). Catalysed by 3beta-hydroxy-Delta5-steroid dehydrogenase / steroid Delta-isomerase: 104558363.
- Dehydroepiandrosterone => 7alpha-Hydroxydehydroepiandrosterone. Dehydroepiandrosterone + Oxygen + [Reduced NADPH---hemoprotein reductase] <=> 7alpha-Hydroxydehydroepiandrosterone + [Oxidized NADPH---hemoprotein reductase] + H2O (R08961, EC 1.14.14.23). Catalysed by cholesterol 7alpha-monooxygenase: 104554703.
- Aldosterone => 11beta,21-Dihydroxy-3,20-oxo-5beta-pregnan-18-al. 11beta,21-Dihydroxy-3,20-oxo-5beta-pregnan-18-al + NADP+ <=> Aldosterone + NADPH + H+ (R03713, EC 1.3.1.3). Catalysed by 3-oxo-5-beta-steroid 4-dehydrogenase: AKR1D1.
- Cortisone => 17alpha,21-Dihydroxy-5beta-pregnane-3,11,20-trione. 17alpha,21-Dihydroxy-5beta-pregnane-3,11,20-trione + NADP+ <=> Cortisone + NADPH + H+ (R02893, EC 1.3.1.3). Catalysed by 3-oxo-5-beta-steroid 4-dehydrogenase: AKR1D1.
- Tetrahydrocorticosterone => 3alpha,21-Dihydroxy-5beta-pregnane-11,20-dione. Tetrahydrocorticosterone + NADP+ <=> 3alpha,21-Dihydroxy-5beta-pregnane-11,20-dione + NADPH + H+ (R04840, EC 1.1.1.146). Catalysed by corticosteroid 11-beta-dehydrogenase isozyme 1: HSD11B1, HSD11B1L, 104561450.

Other genes on the map:
- DHRS11 (104559481): dehydrogenase/reductase SDR family member 11 [K22970; EC 1.1.1.62, 1.1.1.270]

This pathway is Steroid hormone biosynthesis - Colius striatus (speckled mousebird).
KEGG pathway csti00140
Class: Metabolism > Lipid metabolism

Steroid hormones derived from cholesterol are a class of biologically active compounds in vertebrates. The cholesterol side-chain cleavage enzyme CYP11A1 catalyzes conversion of cholesterol, a C27 compound, to the first C21 steroid, pregnenolone, which is converted by a bifunctional enzyme complex to the gestagen hormone, progesterone. Pregnenolone and progesterone are the starting materials for the three groups of steroids: C21 steroids of glucocorticoids and mineralocorticoids, C19 steroids of androgens, and C18 steroids of estrogens. (i) Progesterone is converted by hydroxylations at carbons 21 and 11 to corticosterone, which is further modified by hydroxylation and oxydoreduction at carbon 18 to yield aldosterone, a mineralcorticoid. Cortisol, the main glucocorticoid, is formed from 17alpha-hydroxyprogesterone with 11-deoxycortisol as an intermediate. (ii) Male hormone testosterone is formed from pregnenolone by two pathways, delta5 pathway via dehydroepiandrosterone and delta4 pathway via androstenedione. The enzyme CYP17A1 is responsible for the 17,20 lyase and 17alpha-hydroxylase activities in respective pathways. (iii) Female hormones estrone and estradiol are formed from testosterone and 4-androstene-3,17-dione by oxidative removal of the C19 methyl group and subsequent aromatization of ring A. In addition to these three groups, recent studies show that there is another group, termed neurosteroids, synthesized in the brain rather than the peripheral endocrine gland.

Modules complete in this genome:
- Steroid hormone biosynthesis, cholesterol => pregnenolone => progesterone (M00107)
- C19/C18-Steroid hormone biosynthesis, pregnenolone => androstenedione => estrone (M00110)
- C19-Steroid hormone biosynthesis, pregnenolone => testosterone => dihydrotestosterone (M00976)
